# Lipid metabolism > glycerolipid metabolism > phosphatidylethanolamine biosynthesis > CDP-ethanolamine pathway

Organism: Physcomitrium patens
Source: MapMan bin assignment (MapMan store resource 542)

Lipid metabolism > glycerolipid metabolism > phosphatidylethanolamine biosynthesis > CDP-ethanolamine pathway > serine decarboxylase (2):
pp3c3_22850v3.1, pp3c4_17670v3.1

Lipid metabolism > glycerolipid metabolism > phosphatidylethanolamine biosynthesis > CDP-ethanolamine pathway > ethanolamine kinase (2):
pp3c23_13990v3.1 pp3c24_1830v3.1

Lipid metabolism > glycerolipid metabolism > phosphatidylethanolamine biosynthesis > CDP-ethanolamine pathway > CTP:phosphorylethanolamine cytidylyltransferase (2):
- pp3c14_11740v3.1
- pp3c17_7100v3.1

Lipid metabolism > glycerolipid metabolism > phosphatidylethanolamine biosynthesis > CDP-ethanolamine pathway > aminoalcohol phosphotransferase (2):
pp3c14_26200v3.1 pp3c17_23500v3.1

Identifier: 5.2.4.1
Parent bin: Lipid metabolism > glycerolipid metabolism > phosphatidylethanolamine biosynthesis
Child terms with annotated genes: Lipid metabolism > glycerolipid metabolism > phosphatidylethanolamine biosynthesis > CDP-ethanolamine pathway > serine decarboxylase (2); Lipid metabolism > glycerolipid metabolism > phosphatidylethanolamine biosynthesis > CDP-ethanolamine pathway > ethanolamine kinase (2); Lipid metabolism > glycerolipid metabolism > phosphatidylethanolamine biosynthesis > CDP-ethanolamine pathway > CTP:phosphorylethanolamine cytidylyltransferase (2); Lipid metabolism > glycerolipid metabolism > phosphatidylethanolamine biosynthesis > CDP-ethanolamine pathway > aminoalcohol phosphotransferase (2)
